(S)-allantoin degradation in Aspergillus chevalieri

Class: Nitrogen metabolism. Proteins placed by automatic annotation (unreviewed entries).

Sub-pathway: allantoate from (S)-allantoin
Step 1 of 1: allantoinase (EC 3.5.2.5). Genes: ACHE_70144S (A0A7R7VV09), ACHE_20872S (A0A7R7ZLB0)
  (S)-allantoin + H2O = allantoate + H(+) [RHEA:17029]
